Fatty acid degradation in Kluyveromyces marxianus
Subsystem of ecModel_batch_curated (Yeast-Species-GEMs, ec_Kluyveromyces_marxianus_GEM), a genome-scale metabolic model of Kluyveromyces marxianus. It holds 117 reactions and 18 genes.

- 3-oxooctadecanoyl-CoA + CoA -> acetyl-CoA + palmitoyl-CoA in the peroxisome. acetyl-CoA C-acyltransferase (palmitoyl-CoA) (EC 2.3.1.16), encoded by POT1.
- oxygen + palmitoyl-CoA -> hexadec-2-enoyl-CoA + hydrogen peroxide in the peroxisome. acyl-CoA oxidase (hexadecanoyl-CoA) (EC 1.3.3.6), encoded by POX1.
- AMP + diphosphate + palmitoyl-CoA -> ATP + CoA + palmitate in the peroxisome. fatty-acid--CoA ligase (hexadecanoate) (reversible) (EC 6.2.1.3), encoded by FAA2.
- ATP + CoA + palmitate -> AMP + diphosphate + palmitoyl-CoA in the peroxisome. fatty-acid--CoA ligase (hexadecanoate) (EC 6.2.1.3), encoded by FAA2.
- 3-oxohexacosanoyl-CoA + CoA -> acetyl-CoA + tetracosanoyl-CoA in the peroxisome. acetyl-CoA C-acyltransferase (tetracosanoyl-CoA) (EC 2.3.1.16), encoded by POT1.
- oxygen + tetracosanoyl-CoA -> hydrogen peroxide + trans-tetracos-2-enoyl-CoA in the peroxisome. acyl-CoA oxidase (tetracosanoyl-CoA) (EC 1.3.3.6), encoded by POX1.
- 3-oxopalmitoyl-CoA + CoA -> acetyl-CoA + myristoyl-CoA in the peroxisome. acetyl-CoA C-acyltransferase (myristoyl-CoA) (EC 2.3.1.16), encoded by POT1.
- myristoyl-CoA + oxygen -> hydrogen peroxide + trans-tetradec-2-enoyl-CoA in the peroxisome. acyl-CoA oxidase (tetradecanoyl-CoA) (EC 1.3.3.6), encoded by POX1.
- AMP + diphosphate + myristoyl-CoA -> ATP + CoA + myristate in the peroxisome. fatty-acid--CoA ligase (tetradecanoate) (reversible) (EC 6.2.1.3), encoded by FAA2.
- ATP + CoA + myristate -> AMP + diphosphate + myristoyl-CoA in the peroxisome. fatty-acid--CoA ligase (tetradecanoate) (EC 6.2.1.3), encoded by FAA2.
- 3-oxotetradecanoyl-CoA + CoA -> acetyl-CoA + lauroyl-CoA in the peroxisome. acetyl-CoA C-acyltransferase (lauroyl-CoA) (EC 2.3.1.16), encoded by POT1.
- lauroyl-CoA + oxygen -> hydrogen peroxide + trans-dodec-2-enoyl-CoA in the peroxisome. acyl-CoA oxidase (dodecanoyl-CoA) (EC 1.3.3.6), encoded by POX1.
- AMP + diphosphate + lauroyl-CoA -> ATP + CoA + laurate in the peroxisome. fatty-acid--CoA ligase (dodecanoate) (reversible) (EC 6.2.1.3), encoded by FAA2.
- ATP + CoA + laurate -> AMP + diphosphate + lauroyl-CoA in the peroxisome. fatty-acid--CoA ligase (dodecanoate) (EC 6.2.1.3), encoded by FAA2.
- 3-oxodecanoyl-CoA + CoA -> acetyl-CoA + octanoyl-CoA in the peroxisome. acetyl-CoA C-acyltransferase (octanoyl-CoA) (EC 2.3.1.16), encoded by POT1.
- octanoyl-CoA + oxygen -> hydrogen peroxide + trans-oct-2-enoyl-CoA in the peroxisome. acyl-CoA oxidase (octanoyl-CoA) (EC 1.3.3.6), encoded by POX1.
- AMP + diphosphate + octanoyl-CoA -> ATP + CoA + octanoate in the peroxisome. fatty-acid--CoA ligase (octanoate) (reversible) (EC 6.2.1.3), encoded by FAA2.
- ATP + CoA + octanoate -> AMP + diphosphate + octanoyl-CoA in the peroxisome. fatty-acid--CoA ligase (octanoate) (EC 6.2.1.3), encoded by FAA2.
- 3-oxolauroyl-CoA + CoA -> acetyl-CoA + decanoyl-CoA in the peroxisome. acetyl-CoA C-acyltransferase (decanoyl-CoA) (EC 2.3.1.16), encoded by POT1.
- decanoyl-CoA + oxygen -> hydrogen peroxide + trans-dec-2-enoyl-CoA in the peroxisome. acyl-CoA oxidase (decanoyl-CoA) (EC 1.3.3.6), encoded by POX1.
- AMP + decanoyl-CoA + diphosphate -> ATP + CoA + decanoate in the peroxisome. fatty-acid--CoA ligase (decanoate) (reversible) (EC 6.2.1.3), encoded by FAA2.
- ATP + CoA + decanoate -> AMP + decanoyl-CoA + diphosphate in the peroxisome. fatty-acid--CoA ligase (decanoate) (EC 6.2.1.3), encoded by FAA2.
- hexacosanoyl-CoA + oxygen -> hydrogen peroxide + trans-hexacos-2-enoyl-CoA in the peroxisome. acyl-CoA oxidase (hexacosanoyl-CoA) (EC 1.3.3.6), encoded by POX1.
- acetaldehyde + H+ + NADH -> ethanol + NAD in the mitochondrion. mitochondrial alcohol dehydrogenase (EC 1.1.1.1), encoded by ADH3.
- 2-methylbutanal + H+ + NADH -> 2-methylbutanol + NAD in the mitochondrion. aldehyde dehydrogenase (2-methylbutanol, NAD) (EC 1.1.1.1), encoded by ADH3.
- H+ + NADH + phenylacetaldehyde -> 2-phenylethanol + NAD in the mitochondrion. aldehyde dehydrogenase (2-phenylethanol, NAD) (EC 1.1.1.1), encoded by ADH3.
- acetaldehyde + H2O + NAD -> acetate + 2 H+ + NADH in the mitochondrion. aldehyde dehydrogenase (acetylaldehyde, NAD) (EC 1.2.1.5), encoded by ALD4.
- acetaldehyde + H2O + NADP(+) -> acetate + 2 H+ + NADPH in the mitochondrion. aldehyde dehydrogenase (acetylaldehyde, NADP) (EC 1.2.1.5), encoded by ALD5 or ALD4.
- H2O + indol-3-ylacetaldehyde + NAD -> 2 H+ + indole-3-acetate + NADH in the mitochondrion. aldehyde dehydrogenase (indole-3-acetaldehyde, NAD) (EC 1.2.1.5), encoded by ALD4.
- H2O + indol-3-ylacetaldehyde + NADP(+) -> 2 H+ + indole-3-acetate + NADPH in the mitochondrion. aldehyde dehydrogenase (indole-3-acetaldehyde, NADP) (EC 1.2.1.5), encoded by ALD5 or ALD4.
- 3-methylbutanal + H+ + NADH -> isoamylol + NAD in the mitochondrion. aldehyde dehydrogenase (isoamyl alcohol, NAD) (EC 1.1.1.1), encoded by ADH3.
- H+ + isobutyraldehyde + NADH -> isobutanol + NAD in the mitochondrion. aldehyde dehydrogenase (isobutyl alcohol, NAD) (EC 1.1.1.1), encoded by ADH3.
- H+ + indol-3-ylacetaldehyde + NADH -> NAD + tryptophol in the mitochondrion. aldehyde dehydrogenase (tryptophol, NAD) (EC 1.1.1.1), encoded by ADH3.
- 4-aminobutanal + H2O + NAD -> gamma-aminobutyrate + 2 H+ + NADH in the mitochondrion. Aminobutyraldehyde dehydrogenase (EC 1.2.1.5), encoded by ALD4.
- H+ + 2 N-formyl-L-tyrosine + NADPH -> N,N'-diformyldityrosine + NADP(+) in the cytoplasm. N-formyltyrosine oxidase (EC 1.14.14.-), encoded by DIT2 and DIT1.
- acetaldehyde + H2O + NADP(+) -> acetate + 2 H+ + NADPH in the cytoplasm. aldehyde dehydrogenase (acetaldehyde, NADP) (EC 1.2.1.4), encoded by ALD6.
- H2O + indol-3-ylacetaldehyde + NADP(+) -> 2 H+ + indole-3-acetate + NADPH in the cytoplasm. aldehyde dehydrogenase (indole-3-acetaldehyde, NADP) (EC 1.2.1.4), encoded by ALD6.
- cerotic acid + phytosphingosine -> ceramide-2 (C26) in the endoplasmic reticulum. phytoceramidase (EC 1.14.14.-), encoded by DIT2.
- CoA + acetoacetyl-CoA -> 2 acetyl-CoA in the peroxisome. acetyl-CoA C-acyltransferase (acetyl-CoA) (EC 2.3.1.16), encoded by POT1.
- CoA + 3-oxohexanoyl-CoA -> acetyl-CoA + butanoyl-CoA in the peroxisome. acetyl-CoA C-acyltransferase (butanoyl-CoA) (EC 2.3.1.16), encoded by POT1.
- oxygen + butanoyl-CoA -> hydrogen peroxide + but-2-enoyl-CoA in the peroxisome. acyl-CoA oxidase (butanoyl-CoA) (EC 1.3.3.6), encoded by POX1.
- CoA + 3-oxooctanoyl-CoA -> acetyl-CoA + hexanoyl-CoA in the peroxisome. acetyl-CoA C-acyltransferase (hexanoyl-CoA) (EC 2.3.1.16), encoded by POT1.
- oxygen + hexanoyl-CoA -> hydrogen peroxide + trans-hex-2-enoyl-CoA in the peroxisome. acyl-CoA oxidase (hexanoyl-CoA) (EC 1.3.3.6), encoded by POX1.
- CoA + 3-oxoicosanoyl-CoA -> acetyl-CoA + stearoyl-CoA in the peroxisome. acetyl-CoA C-acyltransferase (stearoyl-CoA) (EC 2.3.1.16), encoded by POT1.
- oxygen + stearoyl-CoA -> hydrogen peroxide + trans-octadec-2-enoyl-CoA in the peroxisome. acyl-CoA oxidase (octadecanoyl-CoA) (EC 1.3.3.6), encoded by POX1.
- AMP + diphosphate + stearoyl-CoA -> ATP + CoA + stearate in the peroxisome. fatty-acid--CoA ligase (octadecanoate), peroxisome (reversible) (EC 6.2.1.3), encoded by FAA2.
- ATP + CoA + stearate -> AMP + diphosphate + stearoyl-CoA in the peroxisome. fatty-acid--CoA ligase (octadecanoate), peroxisome (EC 6.2.1.3), encoded by FAA2.
- CoA + 3-oxodocosanoyl-CoA -> acetyl-CoA + icosanoyl-CoA in the peroxisome. acetyl-CoA C-acyltransferase (icosanoyl-CoA) (EC 2.3.1.16), encoded by POT1.
- oxygen + icosanoyl-CoA -> hydrogen peroxide + trans-icos-2-enoyl-CoA in the peroxisome. acyl-CoA oxidase (icosanoyl-CoA) (EC 1.3.3.6), encoded by POX1.
- CoA + 3-oxotetracosanoyl-CoA -> acetyl-CoA + docosanoyl-CoA in the peroxisome. acetyl-CoA C-acyltransferase (docosanoyl-CoA) (EC 2.3.1.16), encoded by POT1.
- oxygen + docosanoyl-CoA -> hydrogen peroxide + trans-docos-2-enoyl-CoA in the peroxisome. acyl-CoA oxidase (docosanoyl-CoA) (EC 1.3.3.6), encoded by POX1.
- CoA + 3-oxo-cis-hexadec-9-enoyl-CoA -> acetyl-CoA + cis-tetradec-7-enoyl-CoA in the peroxisome. acetyl-CoA C-acyltransferase (cis-tetradec-7-enoyl-CoA) (EC 2.3.1.16), encoded by POT1.
- oxygen + cis-tetradec-7-enoyl-CoA -> hydrogen peroxide + trans-2,cis-7-tetradecadienoyl-CoA in the peroxisome. acyl-CoA oxidase (cis-tetradec-7-enoyl-CoA) (EC 1.3.3.6), encoded by POX1.
- CoA + 3-oxo-cis-tetradec-7-enoyl-CoA -> acetyl-CoA + cis-dodec-5-enoyl-CoA in the peroxisome. acetyl-CoA C-acyltransferase (cis-dodec-5-enoyl-CoA) (EC 2.3.1.16), encoded by POT1.
- oxygen + cis-dodec-5-enoyl-CoA -> hydrogen peroxide + trans-2,cis-5-dodecadienoyl-CoA in the peroxisome. acyl-CoA oxidase (cis-dodec-5-enoyl-CoA) (EC 1.3.3.6), encoded by POX1.
- trans-2,cis-5-dodecadienoyl-CoA -> trans-3,cis-5-dodecadienoyl-CoA in the peroxisome. delta3,delta2-enoyl-CoA isomerase (trans-2,cis-5-dodecadienoyl-CoA) (EC 5.3.3.8), encoded by ECI1.
- CoA + 3-oxo-cis-dodec-5-enoyl-CoA -> acetyl-CoA + cis-dec-3-enoyl-CoA in the peroxisome. acetyl-CoA C-acyltransferase (cis-dec-3-enoyl-CoA) (EC 2.3.1.16), encoded by POT1.
- cis-dec-3-enoyl-CoA -> trans-dec-2-enoyl-CoA in the peroxisome. delta3,delta2-enoyl-CoA isomerase (cis-dec-3-enoyl-CoA) (EC 5.3.3.8), encoded by ECI1.
- CoA + 3-oxo-cis-octadec-9-enoyl-CoA -> acetyl-CoA + cis-hexadec-7-enoyl-CoA in the peroxisome. acetyl-CoA C-acyltransferase (cis-hexadec-7-enoyl-CoA) (EC 2.3.1.16), encoded by POT1.
- oxygen + cis-hexadec-7-enoyl-CoA -> hydrogen peroxide + trans-2,cis-7-hexadecadienoyl-CoA in the peroxisome. acyl-CoA oxidase (cis-hexadec-7-enoyl-CoA) (EC 1.3.3.6), encoded by POX1.
- CoA + 3-oxo-cis-hexadec-7-enoyl-CoA -> acetyl-CoA + cis-tetradec-5-enoyl-CoA in the peroxisome. acetyl-CoA C-acyltransferase (cis-tetradec-5-enoyl-CoA) (EC 2.3.1.16), encoded by POT1.
- oxygen + cis-tetradec-5-enoyl-CoA -> hydrogen peroxide + trans-2,cis-5-tetradecadienoyl-CoA in the peroxisome. acyl-CoA oxidase (cis-tetradec-5-enoyl-CoA) (EC 1.3.3.6), encoded by POX1.
- trans-2,cis-5-tetradecadienoyl-CoA -> trans-3,cis-5-tetradecadienoyl-CoA in the peroxisome. delta3,delta2-enoyl-CoA isomerase (trans-2,cis-5-tetradecadienoyl-CoA) (EC 5.3.3.8), encoded by ECI1.
- CoA + 3-oxo-cis-tetradec-5-enoyl-CoA -> acetyl-CoA + cis-dodec-3-enoyl-CoA in the peroxisome. acetyl-CoA C-acyltransferase (cis-dodec-3-enoyl-CoA) (EC 2.3.1.16), encoded by POT1.
- cis-dodec-3-enoyl-CoA -> trans-dodec-2-enoyl-CoA in the peroxisome. delta3,delta2-enoyl-CoA isomerase (cis-dodec-3-enoyl-CoA) (EC 5.3.3.8), encoded by ECI1.
- trans-dodec-3-enoyl-CoA -> trans-dodec-2-enoyl-CoA in the peroxisome. delta3,delta2-enoyl-CoA isomerase (trans-dodec-3-enoyl-CoA) (EC 5.3.3.8), encoded by ECI1.
- trans-tetradec-3-enoyl-CoA -> trans-tetradec-2-enoyl-CoA in the peroxisome. delta3,delta2-enoyl-CoA isomerase (trans-tetradec-3-enoyl-CoA) (EC 5.3.3.8), encoded by ECI1.
- 2-methylbutanal + H+ + NADH + 8.0515e-06 prot_W0TFU0 -> 2-methylbutanol + NAD in the cytoplasm. aldehyde dehydrogenase (2-methylbutanol, NAD) (No1), encoded by SFA1.
- H+ + NADH + phenylacetaldehyde + 8.0515e-06 prot_W0TFU0 -> 2-phenylethanol + NAD in the cytoplasm. aldehyde dehydrogenase (2-phenylethanol, NAD) (No1), encoded by SFA1.
- 3-methylbutanal + H+ + NADH + 8.0515e-06 prot_W0TFU0 -> isoamylol + NAD in the cytoplasm. aldehyde dehydrogenase (isoamyl alcohol, NAD) (No1), encoded by SFA1.
- H+ + isobutyraldehyde + NADH + 8.0515e-06 prot_W0TFU0 -> isobutanol + NAD in the cytoplasm. aldehyde dehydrogenase (isobutyl alcohol, NAD) (No1), encoded by SFA1.
- H+ + indol-3-ylacetaldehyde + NADH + 8.0515e-06 prot_W0TFU0 -> NAD + tryptophol in the cytoplasm. aldehyde dehydrogenase (tryptophol, NAD) (No1), encoded by SFA1.
- formaldehyde + glutathione + NAD + 0.0010404 prot_W0TFU0 -> H+ + NADH + S-formylglutathione in the cytoplasm. formaldehyde dehydrogenase (No1), encoded by SFA1.
- 2 acetyl-CoA -> acetoacetyl-CoA + CoA in the cytoplasm. acetyl-CoA C-acetyltransferase (EC 2.3.1.9), encoded by ERG10.
- acetoacetyl-CoA + CoA -> 2 acetyl-CoA in the cytoplasm. acetyl-CoA C-acetyltransferase (reversible) (EC 2.3.1.9), encoded by ERG10.
- 2 acetyl-CoA -> acetoacetyl-CoA + CoA in the mitochondrion. acetyl-CoA C-acetyltransferase (EC 2.3.1.9), encoded by ERG10.
- acetoacetyl-CoA + CoA -> 2 acetyl-CoA in the mitochondrion. acetyl-CoA C-acetyltransferase (reversible) (EC 2.3.1.9), encoded by ERG10.
- ethanol + NAD -> acetaldehyde + H+ + NADH in the cytoplasm. alcohol dehydrogenase (ethanol to acetaldehyde) (EC 1.1.1.1), encoded by ADH2.
- acetaldehyde + H+ + NADH -> ethanol + NAD in the cytoplasm. alcohol dehydrogenase, (acetaldehyde to ethanol) (EC 1.1.1.1), encoded by ADH5 or ADH1.
- CoA + ATP + laurate -> lauroyl-CoA + AMP + diphosphate in the endoplasmic reticulum membrane. fatty-acid--CoA ligase (dodecanoate), ER membrane (EC 6.2.1.3), encoded by FAA1.
- lauroyl-CoA + AMP + diphosphate -> CoA + ATP + laurate in the endoplasmic reticulum membrane. fatty-acid--CoA ligase (dodecanoate), ER membrane (reversible) (EC 6.2.1.3), encoded by FAA1.
- CoA + ATP + myristate -> myristoyl-CoA + AMP + diphosphate in the endoplasmic reticulum membrane. fatty-acid--CoA ligase (tetradecanoate), ER membrane (EC 6.2.1.3), encoded by FAA4 or FAA1.
- myristoyl-CoA + AMP + diphosphate -> CoA + ATP + myristate in the endoplasmic reticulum membrane. fatty-acid--CoA ligase (tetradecanoate), ER membrane (reversible) (EC 6.2.1.3), encoded by FAA4 or FAA1.
- CoA + ATP + palmitate -> palmitoyl-CoA + AMP + diphosphate in the endoplasmic reticulum membrane. fatty-acid--CoA ligase (hexadecanoate), ER membrane (EC 6.2.1.3), encoded by FAA4 or FAA1.
- palmitoyl-CoA + AMP + diphosphate -> CoA + ATP + palmitate in the endoplasmic reticulum membrane. fatty-acid--CoA ligase (hexadecanoate), ER membrane (reversible) (EC 6.2.1.3), encoded by FAA4 or FAA1.
- CoA + ATP + palmitoleate -> palmitoleoyl-CoA(4-) + AMP + diphosphate in the endoplasmic reticulum membrane. fatty-acid--CoA ligase (hexadecenoate), ER membrane (EC 6.2.1.3), encoded by FAA4 or FAA1.
- palmitoleoyl-CoA(4-) + AMP + diphosphate -> CoA + ATP + palmitoleate in the endoplasmic reticulum membrane. fatty-acid--CoA ligase (hexadecenoate), ER membrane (reversible) (EC 6.2.1.3), encoded by FAA4 or FAA1.
- CoA + ATP + stearate -> stearoyl-CoA + AMP + diphosphate in the endoplasmic reticulum membrane. fatty-acid--CoA ligase (octadecanoate), ER membrane (EC 6.2.1.3), encoded by FAA4 or FAA1.
- stearoyl-CoA + AMP + diphosphate -> CoA + ATP + stearate in the endoplasmic reticulum membrane. fatty-acid--CoA ligase (octadecanoate), ER membrane (reversible) (EC 6.2.1.3), encoded by FAA4 or FAA1.
- CoA + ATP + oleate -> oleoyl-CoA + AMP + diphosphate in the endoplasmic reticulum membrane. fatty-acid--CoA ligase (octadecenoate), ER membrane (EC 6.2.1.3), encoded by FAA4 or FAA1.
- oleoyl-CoA + AMP + diphosphate -> CoA + ATP + oleate in the endoplasmic reticulum membrane. fatty-acid--CoA ligase (octadecenoate), ER membrane (reversible) (EC 6.2.1.3), encoded by FAA4 or FAA1.
- CoA + ATP + laurate -> diphosphate + AMP + lauroyl-CoA in the lipid particle. fatty-acid--CoA ligase (dodecanoate), lipid particle (EC 6.2.1.3), encoded by FAA1.
- diphosphate + AMP + lauroyl-CoA -> CoA + ATP + laurate in the lipid particle. fatty-acid--CoA ligase (dodecanoate), lipid particle (reversible) (EC 6.2.1.3), encoded by FAA1.
- CoA + ATP + myristate -> diphosphate + AMP + myristoyl-CoA in the lipid particle. fatty-acid--CoA ligase (tetradecanoate), lipid particle (EC 6.2.1.3), encoded by FAA4 or FAA1.
- diphosphate + AMP + myristoyl-CoA -> CoA + ATP + myristate in the lipid particle. fatty-acid--CoA ligase (tetradecanoate), lipid particle (reversible) (EC 6.2.1.3), encoded by FAA4 or FAA1.
- CoA + ATP + palmitate -> diphosphate + AMP + palmitoyl-CoA in the lipid particle. fatty-acid--CoA ligase (hexadecanoate), lipid particle (EC 6.2.1.3), encoded by FAA4 or FAA1.
- diphosphate + AMP + palmitoyl-CoA -> CoA + ATP + palmitate in the lipid particle. fatty-acid--CoA ligase (hexadecanoate), lipid particle (reversible) (EC 6.2.1.3), encoded by FAA4 or FAA1.
- CoA + ATP + palmitoleate -> diphosphate + AMP + palmitoleoyl-CoA(4-) in the lipid particle. fatty-acid--CoA ligase (hexadecenoate), lipid particle (EC 6.2.1.3), encoded by FAA4 or FAA1.
- diphosphate + AMP + palmitoleoyl-CoA(4-) -> CoA + ATP + palmitoleate in the lipid particle. fatty-acid--CoA ligase (hexadecenoate), lipid particle (reversible) (EC 6.2.1.3), encoded by FAA4 or FAA1.
- CoA + ATP + stearate -> diphosphate + AMP + stearoyl-CoA in the lipid particle. fatty-acid--CoA ligase (octadecanoate), lipid particle (EC 6.2.1.3), encoded by FAA4 or FAA1.
- diphosphate + AMP + stearoyl-CoA -> CoA + ATP + stearate in the lipid particle. fatty-acid--CoA ligase (octadecanoate), lipid particle (reversible) (EC 6.2.1.3), encoded by FAA4 or FAA1.
- CoA + ATP + oleate -> diphosphate + AMP + oleoyl-CoA in the lipid particle. fatty-acid--CoA ligase (octadecenoate), lipid particle (EC 6.2.1.3), encoded by FAA4 or FAA1.
- diphosphate + AMP + oleoyl-CoA -> CoA + ATP + oleate in the lipid particle. fatty-acid--CoA ligase (octadecenoate), lipid particle (reversible) (EC 6.2.1.3), encoded by FAA4 or FAA1.
- ATP + CoA + palmitoleate -> AMP + diphosphate + palmitoleoyl-CoA(4-) in the peroxisome. fatty-acid--CoA ligase (hexadecenoate), peroxisome (EC 6.2.1.3), encoded by FAA2.
- oxygen + palmitoleoyl-CoA(4-) -> hydrogen peroxide + trans-2,cis-9-hexadecadienoyl-CoA in the peroxisome. acyl-CoA oxidase (palmitoleoyl-CoA) (EC 1.3.3.6), encoded by POX1.
- AMP + diphosphate + palmitoleoyl-CoA(4-) -> ATP + CoA + palmitoleate in the peroxisome. fatty-acid--CoA ligase (hexadecenoate), peroxisome (reversible) (EC 6.2.1.3), encoded by FAA2.
- ATP + CoA + oleate -> AMP + diphosphate + oleoyl-CoA in the peroxisome. fatty-acid--CoA ligase (octadecenoate), peroxisome (EC 6.2.1.3), encoded by FAA2.
- oleoyl-CoA + oxygen -> hydrogen peroxide + trans-2,cis-9-octadecadienoyl-CoA in the peroxisome. acyl-CoA oxidase (oleoyl-CoA) (EC 1.3.3.6), encoded by POX1.
- AMP + diphosphate + oleoyl-CoA -> ATP + CoA + oleate in the peroxisome. fatty-acid--CoA ligase (octadecenoate), peroxisome (reversible) (EC 6.2.1.3), encoded by FAA2.
- ATP + CoA + arachidate -> AMP + diphosphate + icosanoyl-CoA in the cell envelope. fatty-acid--CoA ligase (arachidate), cell envelope (EC 6.2.1.3), encoded by FAA3.
- AMP + diphosphate + icosanoyl-CoA -> ATP + CoA + arachidate in the cell envelope. fatty-acid--CoA ligase (arachidate), cell envelope (reversible) (EC 6.2.1.3), encoded by FAA3.
- ATP + CoA + behenate -> AMP + diphosphate + docosanoyl-CoA in the cell envelope. fatty-acid--CoA ligase (behenate), cell envelope (EC 6.2.1.3), encoded by FAA3.
- AMP + diphosphate + docosanoyl-CoA -> ATP + CoA + behenate in the cell envelope. fatty-acid--CoA ligase (behenate), cell envelope (reversible) (EC 6.2.1.3), encoded by FAA3.
- ATP + CoA + lignoceric acid -> AMP + diphosphate + tetracosanoyl-CoA in the cell envelope. fatty-acid--CoA ligase (lignoceric acid), cell envelope (EC 6.2.1.3), encoded by FAA3.
- AMP + diphosphate + tetracosanoyl-CoA -> ATP + CoA + lignoceric acid in the cell envelope. fatty-acid--CoA ligase (lignoceric acid), cell envelope (reversible) (EC 6.2.1.3), encoded by FAA3.
- ATP + CoA + cerotic acid -> AMP + diphosphate + hexacosanoyl-CoA in the cell envelope. fatty-acid--CoA ligase (cerotic acid), cell envelope (EC 6.2.1.3), encoded by FAA3.
- AMP + diphosphate + hexacosanoyl-CoA -> ATP + CoA + cerotic acid in the cell envelope. fatty-acid--CoA ligase (cerotic acid), cell envelope (reversible) (EC 6.2.1.3), encoded by FAA3.

Genes: POT1, ERG10, POX1, ADH2, ADH3, ALD6, ALD4, ALD5, FAA2, DIT2, DIT1, ADH5, ADH1, FAA1, FAA4, FAA3, ECI1, SFA1